MapMan bin: Protein modification > glycosylation > O-linked glycosylation > serine/threonine O-linked glycosylation > O-fucosyltransferase (OFT1)
Species: Aegilops tauschii
Database: MapMan bin assignment (PLAZA 5.0)
Identifier: 18.1.2.2.3
Parent bin: Protein modification > glycosylation > O-linked glycosylation > serine/threonine O-linked glycosylation

Genes assigned to this bin (1):
- AET7Gv20252100
